Cell wall organisation > cell wall proteins > expansin activities > beta-class expansin
Gossypium hirsutum, MapMan bin assignment (PLAZA 5.0)

Identifier: 21.4.2.3
Parent bin: Cell wall organisation > cell wall proteins > expansin activities

Genes assigned to this bin (3):
- Gohir.D02G180600
- Gohir.D12G142300
- Gohir.A03G157400
